Glycerol degradation via glycerol kinase pathway in Providencia sneebia DSM 19967

Class: Polyol metabolism. Proteins placed by automatic annotation (unreviewed entries).

Sub-pathway: sn-glycerol 3-phosphate from glycerol
Step 1 of 1: glycerol kinase (EC 2.7.1.30). Genes: glpK (OO7_01046, K8WKW0)
  glycerol + ATP = sn-glycerol 3-phosphate + ADP + H(+) [RHEA:21644]

Sub-pathway: glycerone phosphate from sn-glycerol 3-phosphate (anaerobic route)
Step 1 of 1: glycerol-3-phosphate dehydrogenase (EC 1.1.5.3). Genes: glpB (OO7_03734, K8WIZ4), glpA (OO7_03729, K8WUR8)
  a quinone + sn-glycerol 3-phosphate = dihydroxyacetone phosphate + a quinol [RHEA:18977]
